Pathway: Novobiocin biosynthesis - Prevotella multiformis
KEGG pathway pmuf00401
Organism: Prevotella multiformis (Prokaryotes > Bacteria > Bacteroidota > Prevotella)
Projected from a reference pathway through KEGG orthologs, so not all of it need apply to this organism.
Only part of this genome's gene assignments is listed here.
Class: Metabolism > Biosynthesis of other secondary metabolites

Reactions
L-Tyrosine <=> 3-(4-Hydroxyphenyl)pyruvate. L-Tyrosine + 2-Oxoglutarate <=> 3-(4-Hydroxyphenyl)pyruvate + L-Glutamate (R00734, EC 2.6.1.1, 2.6.1.9). Catalysed by aspartate aminotransferase: J4864_09085, J4864_11025; histidinol-phosphate aminotransferase: hisC (J4864_11040).
